# Coenzyme metabolism > thiamine pyrophosphate biosynthesis > thiazole biosynthesis

Organism: Sorghum bicolor
Source: MapMan bin assignment (PLAZA 5.0)

Coenzyme metabolism > thiamine pyrophosphate biosynthesis > thiazole biosynthesis > biosynthetic protein (Thi4) (2):
LOC8063504 LOC8078187

Coenzyme metabolism > thiamine pyrophosphate biosynthesis > thiazole biosynthesis > hydoxyethylthiazole kinase (1):
- LOC8075358 (hydroxyethylthiazole kinase)

Identifier: 7.2.2
Parent bin: Coenzyme metabolism > thiamine pyrophosphate biosynthesis
Child terms with annotated genes: Coenzyme metabolism > thiamine pyrophosphate biosynthesis > thiazole biosynthesis > biosynthetic protein (Thi4) (2); Coenzyme metabolism > thiamine pyrophosphate biosynthesis > thiazole biosynthesis > hydoxyethylthiazole kinase (1)
